Organism: Virgibacillus profundi. Proteins placed by automatic annotation (unreviewed entries).

Sub-pathway: FAD from FMN
Step 1 of 1: FAD synthase (EC 2.7.7.2); riboflavin kinase (EC 2.7.1.26). Genes: ribF (CIL05_09205, A0A2A2IFP0)
  FMN + ATP + H(+) = FAD + diphosphate [RHEA:17237]
  riboflavin + ATP = FMN + ADP + H(+) [RHEA:14357]

Pathway: FAD biosynthesis (cofactor biosynthesis) in Virgibacillus profundi.
